7-cyano-7-deazaguanine biosynthesis in Flavobacterium limnosediminis JC2902

Class: Purine metabolism. Proteins placed by automatic annotation (unreviewed entries).

Member: 6-carboxytetrahydropterin synthase (EC 4.1.2.50). Genes: FLJC2902T_29310 (V6SHQ1), FLJC2902T_10770 (V6SS80)
  7,8-dihydroneopterin 3'-triphosphate + H2O = 6-carboxy-5,6,7,8-tetrahydropterin + triphosphate + acetaldehyde + 2 H(+) [RHEA:27966]
Member: 7-carboxy-7-deazaguanine synthase (EC 4.3.99.3). Genes: queE (FLJC2902T_00080, V6SS59)
  6-carboxy-5,6,7,8-tetrahydropterin + H(+) = 7-carboxy-7-carbaguanine + NH4(+) [RHEA:27974]
